Adenosylcobalamin biosynthesis in Peptostreptococcus anaerobius 653-L

Class: Cofactor biosynthesis. Proteins placed by automatic annotation (unreviewed entries).

Sub-pathway: cob(II)yrinate a,c-diamide from sirohydrochlorin (anaerobic route)
Step 2 of 10: cobalt-factor II C(20)-methyltransferase (EC 2.1.1.151). Genes: cobI (HMPREF0631_0642, D3MSP9)
  Co-precorrin-2 + S-adenosyl-L-methionine = Co-precorrin-3 + S-adenosyl-L-homocysteine + H(+) [RHEA:17997]
Step 6 of 10: cobalt-precorrin-5B (C(1))-methyltransferase (EC 2.1.1.195). Genes: cbiD (HMPREF0631_0634, D3MSP1)
  Co-precorrin-5B + S-adenosyl-L-methionine = Co-precorrin-6A + S-adenosyl-L-homocysteine [RHEA:26285]
Step 10 of 10: cobyrinate a,c-diamide synthase (glutamine-hydrolyzing) (EC 6.3.5.11). Genes: cbiA (HMPREF0631_0630, D3MSN7)
  cob(II)yrinate + 2 L-glutamine + 2 ATP + 2 H2O = cob(II)yrinate a,c diamide + 2 L-glutamate + 2 ADP + 2 phosphate + 2 H(+) [RHEA:26289]

Sub-pathway: adenosylcobalamin from cob(II)yrinate a,c-diamide
Step 5 of 7: adenosylcobinamide-phosphate guanylyltransferase (EC 2.7.7.62); adenosylcobinamide kinase (EC 2.7.1.156). Genes: cobU (HMPREF0631_0626, D3MSN3)
  adenosylcob(III)inamide phosphate + GTP + H(+) = adenosylcob(III)inamide-GDP + diphosphate [RHEA:22712]
  adenosylcob(III)inamide + GTP = adenosylcob(III)inamide phosphate + GDP + H(+) [RHEA:15765]
  adenosylcob(III)inamide + ATP = adenosylcob(III)inamide phosphate + ADP + H(+) [RHEA:15769]
Step 7 of 7: adenosylcobinamide-GDP ribazoletransferase (EC 2.7.8.26). Genes: cobS (HMPREF0631_0627, D3MSN4)
  alpha-ribazole 5'-phosphate + adenosylcob(III)inamide-GDP = adenosylcob(III)alamin 5'-phosphate + GMP + H(+) [RHEA:23560]
  alpha-ribazole + adenosylcob(III)inamide-GDP = adenosylcob(III)alamin + GMP + H(+) [RHEA:16049]

Not placed at a step:
Other members. Genes: cobQ (HMPREF0631_0629, D3MSN6), cobD (HMPREF0631_0631, D3MSN8), cbiC (HMPREF0631_0633, D3MSP0), cbiE (HMPREF0631_0635, D3MSP2), cbiT (HMPREF0631_0636, D3MSP3), cobM (HMPREF0631_0637, D3MSP4), cobJ (HMPREF0631_0639, D3MSP6), cobK (HMPREF0631_0640, D3MSP7)
